Organism: Marinimicrobium koreense. Proteins placed by automatic annotation (unreviewed entries).

Sub-pathway: glycine from L-serine
Step 1 of 1: glycine hydroxymethyltransferase (EC 2.1.2.1). Genes: glyA (EDC38_2717, A0A3N1NVH3)
  (6R)-5,10-methylene-5,6,7,8-tetrahydrofolate + glycine + H2O = (6S)-5,6,7,8-tetrahydrofolate + L-serine [RHEA:15481]

Pathway: glycine biosynthesis (amino-acid biosynthesis) in Marinimicrobium koreense.
